One subsystem of EMBL GEMs Loktanella koreensis DSM 17925, a genome-scale metabolic model of Loktanella koreensis DSM 17925: 3 reactions and 6 genes.
The model file names no subsystems; reactions are grouped by the subsystem or pathway that their identifiers have in BiGG, VMH, KEGG or MetaCyc, so a group may be only a fragment of its pathway.

- ATP + Bicarbonate + Pyruvate -> ADP + H+ + Oxaloacetate + Phosphate in the cytosol. Pyruvate carboxylase (EC 6.4.1.1), encoded by WP_089992196.1 or WP_089992598.1.
- NAD+ + Dihydrolipoamide -> H+ + NADH + Lipoamide in the cytosol. Pyruvate dehydrogenase (dihydrolipoamide dehydrogenase) reversible (EC 1.8.1.4), encoded by WP_089991792.1 or WP_089993519.1 or WP_089997317.1.
- 2-Oxoglutarate + H+ + Lipoamide <-> CO2 + S Succinyldihydrolipoamide in the cytosol. Oxoglutarate dehydrogenase (lipoamide) (EC 1.2.4.2), encoded by WP_089993504.1.

Genes: WP_089993504.1, WP_089992196.1, WP_089992598.1, WP_089991792.1, WP_089993519.1, WP_089997317.1

Subsystem: TCA cycle